Organism: Planotetraspora phitsanulokensis. Proteins placed by automatic annotation (unreviewed entries).

Sub-pathway: acetyl-CoA from acetate
Step 1 of 2: acetate kinase (EC 2.7.2.1). Genes: ackA (Pph01_37180, A0A8J3UGY8)
  acetate + ATP = acetyl phosphate + ADP [RHEA:11352]

Pathway: acetyl-CoA biosynthesis (metabolic intermediate biosynthesis) in Planotetraspora phitsanulokensis.
